Organism: Zostera marina
Source: ZmarinaCyc enzyme list, placed on PMN pathways by enzyme name (computationally predicted pathway/genome database)

Steps:
1. chorismate + L-glutamine => H+ + anthranilate + L-glutamate + pyruvate (EC 4.1.3.27)
   enzyme: anthranilate synthase, encoded by Zosma01g30430, Zosma05g11390, Zosma03g26990, Zosma04g12620
2. anthranilate + 5-phospho-α-D-ribose 1-diphosphate => N-(5-phosphoribosyl)-anthranilate + diphosphate (EC 2.4.2.18)
   enzyme: anthranilate phosphoribosyl transferase, encoded by Zosma04g19390, Zosma06g19440, Zosma07g00820, Zosma03g01480
3. N-(5-phosphoribosyl)-anthranilate => 1-(2-carboxyphenylamino)-1-deoxy-D-ribulose 5-phosphate (EC 5.3.1.24)
   enzyme: phosphoribosylanthranilate isomerase, encoded by Zosma05g03910
4. H+ + 1-(2-carboxyphenylamino)-1-deoxy-D-ribulose 5-phosphate => (1S,2R)-1-C-(indol-3-yl)glycerol 3-phosphate + CO2 + H2O (EC 4.1.1.48)
   enzyme: indole-3-glycerol phosphate synthase, encoded by Zosma06g11240
5. (1S,2R)-1-C-(indol-3-yl)glycerol 3-phosphate => indole + D-glyceraldehyde 3-phosphate (EC 4.1.2.8)
   enzyme: indoleglycerol phosphate aldolase, encoded by Zosma05g32580, Zosma04g14330
6. L-serine + indole => L-tryptophan + H2O (EC 4.2.1.122)
   enzyme: tryptophan synthase, encoded by Zosma05g32580, Zosma04g14330, Zosma03g32070

Genes (13): Zosma01g30430, Zosma05g11390, Zosma03g26990, Zosma04g12620, Zosma04g19390, Zosma06g19440, Zosma07g00820, Zosma03g01480, Zosma05g03910, Zosma06g11240, Zosma05g32580, Zosma04g14330, Zosma03g32070

The pathway described above is: L-tryptophan biosynthesis

Identifier: TRPSYN-PWY
Pathway class: L-tryptophan Biosynthesis
Linked pathways: L-serine -> L-serine biosynthesis I; L-glutamine -> L-glutamine biosynthesis I; 5-phospho-α-D-ribose 1-diphosphate -> PRPP biosynthesis
Evidence in the reference record: experimental

Summary (from the reference record of this pathway):
Tryptophan is an essential amino acid. It is synthesized by plants and microbes. The tryptophan biosynthesis pathway in plants is essentially the same as it occurs in microbes[PMID 7640526]. The primary role of the pathway in microbes is to supply tryptophan for protein biosynthesis. In contrast, plants also use the pathway to provide precursors for the synthesis of plant hormone auxin and plant secondary metabolites including glucosinolates and alkaloids. Like its counterpart in microbes, the plant enzyme, anthranilate synthase, catalyzing the first step of the pathway is feed-back regulated by the end product tryptophan[PMID 7972519]. Interestingly, naturally occurring feedback-insensitive anthranilate synthase has been reported in a few plants[PMID 9625706, 16989878]. Expression of the Arabidopsis anthranilate synthase genes is induced by wounding and pathogen infection[PMID 8400875]. The pathway occurs in the chloroplast[PMID 7890741].
